Nucleotide Salvage Pathway in Salinicoccus carnicancri Crm
Subsystem of EMBL GEMs Salinicoccus carnicancri Crm, a genome-scale metabolic model of Salinicoccus carnicancri Crm. It holds 93 reactions and 40 genes.
The model file names no subsystems; reactions are grouped by the subsystem or pathway that their identifiers have in BiGG, VMH, KEGG or MetaCyc, so a group may be only a fragment of its pathway.

- 2',3'-Cyclic UMP + H2O -> 3'-UMP + H+ in the periplasm. 2',3'-cyclic-nucleotide phosphodiesterase (UMP) (periplasm) (EC 3.1.4.16), encoded by WP_083854857.1.
- 3'-UMP + H2O -> Phosphate + Uridine in the periplasm. 3'-nucleotidase (UMP) (periplasm) (EC 3.1.3.6), encoded by WP_083854857.1.
- 2',3'-Cyclic CMP + H2O -> 3'-cmp + H+ in the periplasm. 2',3'-cyclic-nucleotide phosphodiesterase (CMP) (periplasm) (EC 3.1.4.16), encoded by WP_083854857.1.
- 3'-cmp + H2O -> Cytidine + Phosphate in the periplasm. 3'-nucleotidase (CMP) (periplasm) (EC 3.1.3.6), encoded by WP_083854857.1.
- 2',3'-Cyclic AMP + H2O -> 3'-AMP + H+ in the periplasm. 2',3'-cyclic-nucleotide phosphodiesterase (AMP) (periplasm) (EC 3.1.4.16), encoded by WP_083854857.1.
- 3'-AMP + H2O -> Adenosine + Phosphate in the periplasm. 3'-nucleotidase (AMP) (periplasm) (EC 3.1.3.6), encoded by WP_083854857.1.
- 2',3'-Cyclic GMP + H2O -> 3'-GMP + H+ in the periplasm. 2',3'-cyclic-nucleotide phosphodiesterase (GMP) (periplasm) (EC 3.1.4.16), encoded by WP_083854857.1.
- 3'-GMP + H2O -> Guanosine + Phosphate in the periplasm. 3'-nucleotidase (GMP) (periplasm) (EC 3.1.3.6), encoded by WP_083854857.1.
- AMP + ATP <-> 2 ADP in the cytosol. Adenylate kinase (EC 2.7.4.3), encoded by WP_017547667.1.
- ATP + H+ + H2O -> ITP + Ammonium in the cytosol. ATP amine hydrolysis (spontaneous) (EC 3.5.4.18), spontaneous (no gene).
- H2O + ITP -> H+ + IDP + Phosphate in the cytosol. Nucleoside-triphosphatase (ITP) (EC 3.6.1.5), encoded by WP_017548495.1.
- H2O + ITP -> H+ + IMP + Diphosphate in the cytosol. Nucleoside triphosphate pyrophosphorylase (itp) (EC 3.6.1.8), encoded by WP_017549051.1 or WP_017550047.1.
- H2O + IMP -> Inosine + Phosphate in the cytosol. 5'-nucleotidase (IMP) (EC 3.1.3.5), encoded by WP_017547961.1.
- Inosine + Phosphate <-> Hypoxanthine + Alpha-D-Ribose 1-phosphate in the cytosol. Purine-nucleoside phosphorylase (Inosine) (EC 2.4.2.15), encoded by WP_017548978.1.
- Hypoxanthine + 5-Phospho-alpha-D-ribose 1-diphosphate -> IMP + Diphosphate in the cytosol. Hypoxanthine phosphoribosyltransferase (Hypoxanthine) (EC 2.4.2.8), encoded by WP_040608962.1.
- Deoxyinosine + Phosphate <-> 2-Deoxy-D-ribose 1-phosphate + Hypoxanthine in the cytosol. Purine-nucleoside phosphorylase (Deoxyinosine) (EC 2.4.2.4), encoded by WP_017548978.1.
- Deoxyuridine + Phosphate <-> 2-Deoxy-D-ribose 1-phosphate + Uracil in the cytosol. Deoxyuridine phosphorylase (EC 2.4.2.4), encoded by WP_017547728.1.
- Deoxyadenosine + Phosphate <-> 2-Deoxy-D-ribose 1-phosphate + Adenine in the cytosol. Purine-nucleoside phosphorylase (Deoxyadenosine) (EC 2.4.2.1), encoded by WP_017548978.1.
- Deoxyguanosine + Phosphate <-> 2-Deoxy-D-ribose 1-phosphate + Guanine in the cytosol. Purine-nucleoside phosphorylase (Deoxyguanosine) (EC 2.4.2.4), encoded by WP_017548978.1.
- Phosphate + Thymidine <-> 2-Deoxy-D-ribose 1-phosphate + Thymine in the cytosol. Thymidine phosphorylase (EC 2.4.2.4), encoded by WP_017547728.1.
- Guanine + H+ + H2O -> Ammonium + Xanthine in the cytosol. Guanine deaminase (EC 3.5.4.3), encoded by WP_017547502.1.
- Phosphate + Xanthosine <-> Alpha-D-Ribose 1-phosphate + Xanthine in the cytosol. Purine-nucleoside phosphorylase (Xanthosine) (EC 2.4.2.1), encoded by WP_017548978.1.
- Adenosine + Phosphate <-> Adenine + Alpha-D-Ribose 1-phosphate in the cytosol. Purine-nucleoside phosphorylase (Adenosine) (EC 2.4.2.1), encoded by WP_017548978.1.
- Adenine + H+ + H2O -> Hypoxanthine + Ammonium in the cytosol. Adenine deaminase (EC 3.5.4.2), encoded by WP_017549487.1.
- Adenine + 5-Phospho-alpha-D-ribose 1-diphosphate -> AMP + Diphosphate in the cytosol. Adenine phosphoribosyltransferase (EC 2.4.2.8), encoded by WP_017548727.1.
- Guanosine + Phosphate <-> Guanine + Alpha-D-Ribose 1-phosphate in the cytosol. Purine-nucleoside phosphorylase (Guanosine) (EC 2.4.2.15), encoded by WP_017548978.1.
- Guanine + 5-Phospho-alpha-D-ribose 1-diphosphate -> GMP + Diphosphate in the cytosol. Guanine phosphoribosyltransferase (EC 2.4.2.8), encoded by WP_017548727.1 or WP_040608962.1.
- ATP + GMP <-> ADP + GDP in the cytosol. Guanylate kinase (GMP:ATP) (EC 2.7.4.8), encoded by WP_017548484.1.
- GMP + H2O -> Guanosine + Phosphate in the cytosol. 5'-nucleotidase (GMP) (EC 3.1.3.5), encoded by WP_017547961.1 or WP_083854857.1.
- Phosphate + Uridine <-> Alpha-D-Ribose 1-phosphate + Uracil in the cytosol. Pyrimidine-nucleoside phosphorylase (uracil) (EC 2.4.2.3), encoded by WP_017547728.1.
- 5,6-dihydrouracil + NAD+ <-> H+ + NADH + Uracil in the cytosol. Dihydrouracil dehydrogenase (NAD) (EC 1.3.1.1), no gene assigned.
- 5-Phospho-alpha-D-ribose 1-diphosphate + Uracil -> Diphosphate + UMP in the cytosol. Uracil phosphoribosyltransferase (EC 2.4.2.9), encoded by WP_017548467.1 or WP_017549613.1.
- H2O + UMP -> Phosphate + Uridine in the cytosol. 5'-nucleotidase (UMP) (EC 3.1.3.5), encoded by WP_017547714.1 or WP_017547961.1 or WP_083854857.1.
- ATP + Uridine -> ADP + H+ + UMP in the cytosol. Uridine kinase  ATPUridine (EC 2.7.1.48), encoded by WP_017548741.1 or WP_017548775.1.
- ATP + UMP <-> ADP + UDP in the cytosol. UMP kinase (EC 2.7.4.4), encoded by WP_017548536.1 or WP_017548926.1.
- GTP + Uridine -> GDP + H+ + UMP in the cytosol. Uridine kinase (GTP:Uridine) (EC 2.7.1.48), encoded by WP_017548741.1 or WP_017548775.1.
- 5-Phospho-alpha-D-ribose 1-diphosphate + Xanthine -> Diphosphate + Xanthosine 5'-phosphate in the cytosol. Xanthine phosphoribosyltransferase (EC 2.4.2.8), encoded by WP_017549521.1 or WP_017550055.1.
- H2O + Xanthosine 5'-phosphate -> Phosphate + Xanthosine in the cytosol. 5'-nucleotidase (XMP) (EC 3.1.3.5), encoded by WP_017547961.1 or WP_083854857.1.
- ATP + CMP <-> ADP + CDP in the cytosol. Cytidylate kinase (CMP) (EC 2.7.4.25), encoded by WP_017548926.1.
- ATP + CDP <-> ADP + CTP in the cytosol. Nucleoside-diphosphate kinase (ATP:CDP) (EC 2.7.4.6), encoded by WP_017548937.1.
- CTP + H2O -> CDP + H+ + Phosphate in the cytosol. Nucleoside-triphosphatase (CTP) (EC 3.6.1.5), encoded by WP_017548495.1.
- CDP + Reduced thioredoxin -> DCDP + H2O + Oxidized thioredoxin in the cytosol. Ribonucleoside-diphosphate reductase (CDP) (EC 1.17.4.1), encoded by WP_017549058.1 or (WP_017547855.1 and WP_017547856.1).
- ATP + DCMP <-> ADP + DCDP in the cytosol. Cytidylate kinase (dCMP) (EC 2.7.4.25), encoded by WP_017548926.1.
- ATP + DCDP <-> ADP + DCTP in the cytosol. Nucleoside-diphosphate kinase (ATP:dCDP) (EC 2.7.4.6), encoded by WP_017548937.1.
- DCTP + H2O -> DCMP + H+ + Diphosphate in the cytosol. Nucleoside triphosphate pyrophosphorylase (dctp) (EC 3.6.1.65), encoded by WP_017549198.1 or WP_017549508.1 or WP_017550047.1.
- DCMP + H2O -> Deoxycytidine + Phosphate in the cytosol. 5'-nucleotidase (dCMP) (EC 3.1.3.89), encoded by WP_017547885.1 or WP_083854857.1.
- Deoxycytidine + H+ + H2O -> Deoxyuridine + Ammonium in the cytosol. Deoxycytidine deaminase (EC 3.5.4.5), encoded by WP_040608759.1.
- ATP + Deoxyuridine -> ADP + DUMP + H+ in the cytosol. Deoxyuridine kinase (ATP:Deoxyuridine) (EC 2.7.1.21), encoded by WP_017547545.1.
- DUMP + H2O -> Deoxyuridine + Phosphate in the cytosol. 5'-nucleotidase (dUMP) (EC 3.1.3.89), encoded by WP_017547714.1 or WP_017547885.1 or WP_083854857.1.
- DUMP + 5,10-Methylenetetrahydrofolate -> 7,8-Dihydrofolate + DTMP in the cytosol. Thymidylate synthase (EC 2.1.1.45), encoded by WP_017548971.1.
- ATP + DTMP <-> ADP + DTDP in the cytosol. DTMP kinase (EC 2.7.4.9), encoded by WP_017550075.1.
- ATP + DTDP <-> ADP + DTTP in the cytosol. Nucleoside-diphosphate kinase (ATP:dTDP) (EC 2.7.4.6), encoded by WP_017548937.1.
- DTTP + H2O -> DTMP + H+ + Diphosphate in the cytosol. Nucleoside triphosphate pyrophosphorylase (dttp) (EC 3.6.1.19), encoded by WP_017550047.1.
- DTMP + H2O -> Phosphate + Thymidine in the cytosol. 5'-nucleotidase (dTMP) (EC 3.1.3.89), encoded by WP_017547714.1 or WP_017547885.1 or WP_083854857.1.
- ATP + Thymidine -> ADP + DTMP + H+ in the cytosol. Thymidine kinase (ATP:thymidine) (EC 2.7.1.21), encoded by WP_017547545.1.
- ATP + DUMP <-> ADP + DUDP in the cytosol. Uridylate kinase (dUMP) (EC 2.7.4.9), encoded by WP_017548536.1 or WP_017548926.1 or WP_017550075.1.
- ATP + DUDP <-> ADP + DUTP in the cytosol. Nucleoside-diphosphate kinase (ATP:dUDP) (EC 2.7.4.6), encoded by WP_017548937.1.
- DUTP + H2O -> DUMP + H+ + Diphosphate in the cytosol. DUTP diphosphatase (EC 3.6.1.23), encoded by WP_017548640.1.
- CTP + H2O -> CMP + H+ + Diphosphate in the cytosol. Nucleoside triphosphate pyrophosphorylase (ctp) (EC 3.6.1.8), encoded by WP_017549198.1 or WP_017549508.1 or WP_017550047.1.
- CTP + Reduced thioredoxin -> DCTP + H2O + Oxidized thioredoxin in the cytosol. Ribonucleoside triphosphate reductase  CTP (EC 1.17.4.2), encoded by WP_026090196.1.
- GTP + H+ + H2O -> Ammonium + XTP in the cytosol. GTP amine hydrolysis (spontaneous), spontaneous (no gene).
- H2O + XTP -> H+ + Diphosphate + Xanthosine 5'-phosphate in the cytosol. Nucleoside triphosphate pyrophosphorylase (xtp) (EC 3.6.1.66), encoded by WP_017549051.1.
- ATP + GDP <-> ADP + GTP in the cytosol. Nucleoside-diphosphate kinase (ATP:GDP) (EC 2.7.4.6), encoded by WP_017548937.1.
- ATP + UDP <-> ADP + UTP in the cytosol. Nucleoside-diphosphate kinase (ATP:UDP) (EC 2.7.4.6), encoded by WP_017548937.1.
- H2O + UTP -> H+ + Diphosphate + UMP in the cytosol. Nucleoside triphosphate pyrophosphorylase (utp) (EC 3.6.1.8), encoded by WP_017550047.1.
- Reduced thioredoxin + UTP -> DUTP + H2O + Oxidized thioredoxin in the cytosol. Ribonucleoside triphosphate reductase  UTP (EC 1.17.4.2), encoded by WP_026090196.1.
- ATP + H+ + Nicotinate D-ribonucleotide <-> Deamino-NAD+ + Diphosphate in the cytosol. Nicotinate-nucleotide adenylyltransferase (EC 2.7.7.18), encoded by WP_017548783.1.
- CMP + H2O -> Cytidine + Phosphate in the cytosol. 5'-nucleotidase (CMP) (EC 3.1.3.91), encoded by WP_017547961.1 or WP_083854857.1.
- Cytidine + H+ + H2O -> Ammonium + Uridine in the cytosol. Cytidine deaminase (EC 3.5.4.5), encoded by WP_017548826.1 or WP_040608759.1.
- ATP + Cytidine -> ADP + CMP + H+ in the cytosol. ATP:cytidine 5'-phosphotransferase (EC 2.7.1.48), encoded by WP_017548741.1 or WP_017548775.1.
- Cytidine + GTP -> CMP + GDP + H+ in the cytosol. Cytidine kinase (GTP) (EC 2.7.1.48), encoded by WP_017548741.1 or WP_017548775.1.
- AMP + H2O -> Adenosine + Phosphate in the cytosol. 5'-nucleotidase (AMP) (EC 3.1.3.5), encoded by WP_017547961.1 or WP_083854857.1.
- Adenosine + ATP -> ADP + AMP + H+ in the cytosol. Adenosine kinase (EC 2.7.1.74), encoded by WP_017547744.1.
- GTP + H2O -> GDP + H+ + Phosphate in the cytosol. Nucleoside-triphosphatase (GTP) (EC 3.6.5.6), encoded by WP_017548495.1.
- GTP + H2O -> GMP + H+ + Diphosphate in the cytosol. Nucleoside triphosphate pyrophosphorylase (gtp) (EC 3.6.1.8), encoded by WP_017549508.1 or WP_017550047.1.
- ATP + H2O -> AMP + H+ + Diphosphate in the cytosol. Nucleoside triphosphate pyrophosphorylase (atp) (EC 3.6.1.8), encoded by WP_017550047.1.
- GDP + H+ + Phosphoenolpyruvate -> GTP + Pyruvate in the cytosol. Pyruvate kinase(3) (EC 2.7.1.40), encoded by WP_017549489.1.
- ADP + Reduced thioredoxin -> DADP + H2O + Oxidized thioredoxin in the cytosol. Ribonucleoside-diphosphate reductase (ADP) (EC 1.17.4.1), encoded by WP_017549058.1 or (WP_017547855.1 and WP_017547856.1).
- ATP + DAMP <-> ADP + DADP in the cytosol. Deoxyadenylate kinase (EC 2.7.4.3), encoded by WP_017548952.1.
- ATP + DADP <-> ADP + DATP in the cytosol. Nucleoside-diphosphate kinase (ATP:dADP) (EC 2.7.4.6), encoded by WP_017548937.1.
- DATP + H+ + H2O -> DITP + Ammonium in the cytosol. DATP amine hydrolysis (spontaneous), spontaneous (no gene).
- DITP + H2O -> DIMP + H+ + Diphosphate in the cytosol. Nucleoside triphosphate pyrophosphorylase (ditp) (EC 3.6.1.66), encoded by WP_017549051.1 or WP_017550047.1.
- DIMP + H2O -> Deoxyinosine + Phosphate in the cytosol. 5'-nucleotidase (dIMP), encoded by WP_017547885.1.
- DATP + H2O -> DAMP + H+ + Diphosphate in the cytosol. Nucleoside triphosphate pyrophosphorylase (datp) (EC 3.6.1.19), encoded by WP_017550047.1.
- DAMP + H2O -> Deoxyadenosine + Phosphate in the cytosol. 5'-nucleotidase (dAMP) (EC 3.1.3.89), encoded by WP_017547885.1 or WP_083854857.1.
- GDP + Reduced thioredoxin -> DGDP + H2O + Oxidized thioredoxin in the cytosol. Ribonucleoside-diphosphate reductase (GDP) (EC 1.17.4.1), encoded by WP_017549058.1 or (WP_017547855.1 and WP_017547856.1).
- ATP + DGMP <-> ADP + DGDP in the cytosol. Deoxyguanylate kinase (dGMP:ATP) (EC 2.7.4.8), encoded by WP_017548484.1.
- ATP + DGDP <-> ADP + DGTP in the cytosol. Nucleoside-diphosphate kinase (ATP:dGDP) (EC 2.7.4.6), encoded by WP_017548937.1.
- DGTP + H2O -> DGMP + H+ + Diphosphate in the cytosol. Nucleoside triphosphate pyrophosphorylase (dgtp) (EC 3.6.1.19), encoded by WP_017549508.1 or WP_017550047.1.
- DGMP + H2O -> Deoxyguanosine + Phosphate in the cytosol. 5'-nucleotidase (dGMP) (EC 3.1.3.89), encoded by WP_017547885.1 or WP_083854857.1.
- Reduced thioredoxin + UDP -> DUDP + H2O + Oxidized thioredoxin in the cytosol. Ribonucleoside-diphosphate reductase (UDP) (EC 1.17.4.1), encoded by WP_017549058.1 or (WP_017547855.1 and WP_017547856.1).
- ATP + Reduced thioredoxin -> DATP + H2O + Oxidized thioredoxin in the cytosol. Ribonucleoside triphosphate reductase  ATP (EC 1.17.4.2), encoded by WP_026090196.1.
- GTP + Reduced thioredoxin -> DGTP + H2O + Oxidized thioredoxin in the cytosol. Ribonucleoside triphosphate reductase  GTP (EC 1.17.4.2), encoded by WP_026090196.1.

Genes: WP_083854857.1, WP_017549487.1, WP_017547667.1, WP_017547744.1, WP_017548727.1, WP_017548826.1, WP_040608759.1, WP_017548741.1, WP_017548775.1, WP_017548926.1, WP_017548952.1, WP_017548484.1, WP_017550075.1, WP_017547545.1, WP_017547728.1, WP_017548640.1, WP_017547502.1, WP_040608962.1, WP_017548937.1, WP_017548783.1, WP_017547714.1, WP_017547885.1, WP_017547961.1, WP_017548495.1, WP_017549508.1, WP_017550047.1, WP_017549051.1, WP_017549198.1, WP_017548978.1, WP_017549489.1, WP_017549058.1, WP_017547855.1, WP_017547856.1, WP_026090196.1, WP_017548971.1, WP_017548536.1, WP_017548467.1, WP_017549613.1, WP_017549521.1, WP_017550055.1